Dimethylallyl diphosphate biosynthesis in Rhizobium grahamii

Class: Isoprenoid biosynthesis. Proteins placed by automatic annotation (unreviewed entries).

Sub-pathway: dimethylallyl diphosphate from (2E)-4-hydroxy-3-methylbutenyl diphosphate
Step 1 of 1: 4-hydroxy-3-methylbut-2-enyl diphosphate reductase (EC 1.17.7.4). Genes: ispH (FZ934_01840, A0A5Q0C5K9)
  isopentenyl diphosphate + 2 oxidized [2Fe-2S]-[ferredoxin] + H2O = (2E)-4-hydroxy-3-methylbut-2-enyl diphosphate + 2 reduced [2Fe-2S]-[ferredoxin] + 2 H(+) [RHEA:24488]
  dimethylallyl diphosphate + 2 oxidized [2Fe-2S]-[ferredoxin] + H2O = (2E)-4-hydroxy-3-methylbut-2-enyl diphosphate + 2 reduced [2Fe-2S]-[ferredoxin] + 2 H(+) [RHEA:24825]
